MapMan bin: Protein translocation > chloroplast > inner envelope TIC translocation system > translocation channel (Tic110)
Species: Quercus lobata
Database: MapMan bin assignment (PLAZA 5.0)
Identifier: 23.1.3.2
Parent bin: Protein translocation > chloroplast > inner envelope TIC translocation system

Genes assigned to this bin (3):
- QL05p055919
- QL05p056751
- TIC110 (translocon at the inner envelope membrane of chloroplasts 110)
